Cellulose biosynthesis

Organism: Cucumis melo
Source: Plant Reactome R-CML-1119314; GO: cellulose biosynthetic process (GO:0030244)

Inferred computationally, by protein orthology, from the curated rice pathway; names of forms and residue numbers follow that pathway's proteins.

Parent pathway: Carbohydrate metabolism

Steps:

(1) Cellulose synthase (UDP-forming)
Equation: UDP-Glc [cytosol] + (1,4-beta-D-glucan) [plant-type cell wall] => UDP [cytosol] + (1,4-beta-D-glucan) [plant-type cell wall]
Catalyst: cellulose synthase [plasma membrane], cellulose synthase (UDP-forming) activity (EC 2.4.1.12)
Where:
  UDP-Glc = UDP-alpha-D-glucose(2-)
  cellulose synthase = any of MELO3C003689.2, LOC103492555, LOC103483495, MELO3C002672.2, MELO3C003916.2, Homologues of CSLD4 - cellulose synthase-like protein D4 (LOC_OS12G36890.1), Homologues of CESA8 - cellulose synthase A8 (LOC_OS07G10770.1), LOC103498916
  Homologues of CSLD4 - cellulose synthase-like protein D4 (LOC_OS12G36890.1) = any of LOC103494748, MELO3C017931.2
  Homologues of CESA8 - cellulose synthase A8 (LOC_OS07G10770.1) = any of LOC103499924, MELO3C023114.2

Participating genes (10): LOC103483495, LOC103492555, LOC103494748, LOC103498916, LOC103499924, MELO3C002672.2, MELO3C003689.2, MELO3C003916.2, MELO3C017931.2, MELO3C023114.2